# Cell wall organisation > cellulose > cellulose synthase complex (CSC) > CSC components

Organism: Manihot esculenta
Source: MapMan bin assignment (MapMan store resource 540)

Cell wall organisation > cellulose > cellulose synthase complex (CSC) > CSC components > cellulose synthase (CesA) (14):
- LOC110630155 (cellulose synthase A catalytic subunit 4 [UDP-forming])
- LOC110615245 (probable cellulose synthase A catalytic subunit 3 [UDP-forming])
- LOC110602952 (cellulose synthase A catalytic subunit 8 [UDP-forming])
- LOC110628005 (cellulose synthase A catalytic subunit 2 [UDP-forming])
- LOC110611933 (cellulose synthase A catalytic subunit 1 [UDP-forming])
- LOC110603887 (cellulose synthase A catalytic subunit 1 [UDP-forming])
- LOC110624380 (cellulose synthase A catalytic subunit 3 [UDP-forming])
- LOC110628802 (cellulose synthase A catalytic subunit 2 [UDP-forming])
- LOC110622902 (cellulose synthase A catalytic subunit 3 [UDP-forming])
- LOC110600076 (cellulose synthase A catalytic subunit 7 [UDP-forming])
- LOC110616730 (cellulose synthase A catalytic subunit 7 [UDP-forming])
- LOC110627412 (cellulose synthase A catalytic subunit 4 [UDP-forming])
- LOC110609642 (cellulose synthase A catalytic subunit 2 [UDP-forming])
- LOC110617811 (cellulose synthase A catalytic subunit 7 [UDP-forming])

Cell wall organisation > cellulose > cellulose synthase complex (CSC) > CSC components > class-A endo-1,4-beta-glucanase (KOR) (2):
LOC110628418, LOC110617263

Identifier: 21.1.1.1
Parent bin: Cell wall organisation > cellulose > cellulose synthase complex (CSC)
Child terms with annotated genes: Cell wall organisation > cellulose > cellulose synthase complex (CSC) > CSC components > cellulose synthase (CesA) (14); Cell wall organisation > cellulose > cellulose synthase complex (CSC) > CSC components > class-A endo-1,4-beta-glucanase (KOR) (2)
